One subsystem of EMBL GEMs Kribbella catacumbae DSM 19601, a genome-scale metabolic model of Kribbella catacumbae DSM 19601: 4 reactions and 3 genes.
The model file names no subsystems; reactions are grouped by the subsystem or pathway that their identifiers have in BiGG, VMH, KEGG or MetaCyc, so a group may be only a fragment of its pathway.

1. Galactose 1 phosphate uridylyltransferase, EC 2.7.7.64
   Alpha-D-Galactose 1-phosphate + H+ + UTP <-> Diphosphate + UDPgalactose  (cytosol)
   Genes: WP_020392993.1

2. Raffinose galactohydrolase, EC 3.2.1.22
   H2O + Raffinose -> D-Galactose + Sucrose  (cytosol)
   Genes: WP_020387059.1

3. Beta-glucuronidase (tryptophanyl)
   H2O + Tryptophanyl-beta-D-glucuronide -> D-Glucuronate + H+ + L-Tryptophan  (cytosol)
   Genes: WP_020387827.1

4. Glucuronosyltransferase (tryptophanyl)
   L-Tryptophan + UDP-D-glucuronate <-> UDP + Tryptophanyl-beta-D-glucuronide  (cytosol)

Subsystem: Galactose metabolism